Organism: Roseateles depolymerans. Proteins placed by automatic annotation (unreviewed entries).

Sub-pathway: glutaryl-CoA from L-lysine
Step 6 of 6: dihydrolipoyllysine-residue succinyltransferase (EC 2.3.1.61). Genes: RD2015_1474 (A0A0U3LM02)
  N(6)-[(R)-dihydrolipoyl]-L-lysyl-[protein] + succinyl-CoA = N(6)-[(R)-S(8)-succinyldihydrolipoyl]-L-lysyl-[protein] + CoA [RHEA:15213]

Pathway: L-lysine degradation via saccharopine pathway (amino-acid degradation) in Roseateles depolymerans.
